Organism: Eucalyptus grandis
Source: MapMan bin assignment (MapMan 3, Phytozome 201)

Genes assigned to this bin (1):
- glucosaminate

MapMan bin: cell wall degradation
Identifier: 10.2.1009
Parent bin: cell wall > cellulose synthesis
